# RNA biosynthesis > RNA polymerase II-dependent transcription > transcription co-activation > TFIId complex > component TAF14

Organism: Lotus japonicus
Source: MapMan bin assignment (MapMan store resource 543)

Genes assigned to this bin (2):
- lotjagi2g1v0381600
- lotjagi3g1v0516000

Identifier: 15.3.4.2.9
Parent bin: RNA biosynthesis > RNA polymerase II-dependent transcription > transcription co-activation > TFIId complex
